Organism: Mus musculus
Source: Rat Genome Database disease ontology annotations
Evidence codes: ISO sequence orthology

Genes annotated directly (5):
- Nf1 (neurofibromin 1): ISO from ClinVar PMID:23583981
- Kdm6a (lysine (K)-specific demethylase 6A): ISO from ClinVar PMID:27993330
- Fgfr1 (fibroblast growth factor receptor 1): ISO from ClinVar PMID:19224897
- Braf (B-Raf proto-oncogene, serine/threonine kinase): ISO PMID:25346165
- Pik3ca (phosphatidylinositol-4,5-bisphosphate 3-kinase catalytic subunit alpha): ISO from ClinVar PMID:17376864

Disease: dysembryoplastic neuroepithelial tumor
A rare brain tumor that occurs in children and is characterized by long-standing, intractable partial complex seizures.
Identifier: DOID:2679
Synonyms: DNET; DNT; dysembryoplastic neuroepithelial neoplasm; dysembryoplastic neuroepithelial tumour
Parent terms: is a central nervous system benign neoplasm; is a high grade glioma
